A KEGG organism pathway
Organism: Jannaschia sp. CCS1 (Prokaryotes > Bacteria > Alphaproteobacteria > Jannaschia)
Derived from the reference map by orthology, which does not show that the pathway is active here.

Reaction sequence 1:
(1) Phosphatidylethanolamine => Phosphatidyl-N-methylethanolamine. S-Adenosyl-L-methionine + Phosphatidylethanolamine <=> S-Adenosyl-L-homocysteine + Phosphatidyl-N-methylethanolamine (R02056, EC 2.1.1.17). Catalysed by phosphatidylethanolamine/phosphatidyl-N-methylethanolamine N-methyltransferase: Jann_2392.
(2) Phosphatidyl-N-methylethanolamine => Phosphatidyl-N-dimethylethanolamine. S-Adenosyl-L-methionine + Phosphatidyl-N-methylethanolamine <=> S-Adenosyl-L-homocysteine + Phosphatidyl-N-dimethylethanolamine (R03424, EC 2.1.1.71). Catalysed by phosphatidylethanolamine/phosphatidyl-N-methylethanolamine N-methyltransferase: Jann_2392.
(3) Phosphatidyl-N-dimethylethanolamine => Phosphatidylcholine. S-Adenosyl-L-methionine + Phosphatidyl-N-dimethylethanolamine <=> S-Adenosyl-L-homocysteine + Phosphatidylcholine (R01320, EC 2.1.1.71). Catalysed by phosphatidylethanolamine/phosphatidyl-N-methylethanolamine N-methyltransferase: Jann_2392.

Further reactions:
Phosphatidate => CDP-diacylglycerol. CTP + Phosphatidate <=> Diphosphate + CDP-diacylglycerol (R01799, EC 2.7.7.41). Catalysed by phosphatidate cytidylyltransferase: Jann_2456.
sn-Glycerol 3-phosphate <=> Glycerone phosphate. sn-Glycerol 3-phosphate + NAD+ <=> Glycerone phosphate + NADH + H+ (R00842, EC 1.1.1.94). Catalysed by glycerol-3-phosphate dehydrogenase (NAD(P)+): Jann_4079.
1-Acyl-sn-glycerol 3-phosphate => Phosphatidate. Phosphatidate + CoA <=> 1-Acyl-sn-glycerol 3-phosphate + Acyl-CoA (R02241, EC 2.3.1.51). Catalysed by 1-acyl-sn-glycerol-3-phosphate acyltransferase: Jann_0476.
sn-Glycerol 3-phosphate <=> Glycerone phosphate. sn-Glycerol 3-phosphate + NADP+ <=> Glycerone phosphate + NADPH + H+ (R00844, EC 1.1.1.94). Catalysed by glycerol-3-phosphate dehydrogenase (NAD(P)+): Jann_4079.
sn-Glycerol 3-phosphate <=> Glycerone phosphate. sn-Glycerol 3-phosphate + FAD <=> Glycerone phosphate + FADH2 (R00848, EC 1.1.5.3). Catalysed by glycerol-3-phosphate dehydrogenase: Jann_3684.
sn-Glycerol 3-phosphate => 1-Acyl-sn-glycerol 3-phosphate. sn-Glycerol 3-phosphate + Acyl-CoA <=> 1-Acyl-sn-glycerol 3-phosphate + CoA (R00851, EC 2.3.1.15). Catalysed by glycerol-3-phosphate O-acyltransferase: Jann_0795.
sn-Glycerol 3-phosphate => CDP-glycerol. CTP + sn-Glycerol 3-phosphate <=> Diphosphate + CDP-glycerol (R00856, EC 2.7.7.39). Catalysed by glycerol-3-phosphate cytidylyltransferase: Jann_0819.
sn-Glycerol 3-phosphate => 1-Acyl-sn-glycerol 3-phosphate. Acyl phosphate + sn-Glycerol 3-phosphate <=> 1-Acyl-sn-glycerol 3-phosphate + Orthophosphate (R12241, EC 2.3.1.275). Catalysed by acyl phosphate:glycerol-3-phosphate acyltransferase: Jann_3906.
Ethanolamine <=> Acetaldehyde. Ethanolamine <=> Acetaldehyde + Ammonia (R00749, EC 4.3.1.7). Catalysed by ethanolamine ammonia-lyase large subunit: Jann_2577; ethanolamine ammonia-lyase small subunit: Jann_2576.
CDP-diacylglycerol => Phosphatidylglycerophosphate. CDP-diacylglycerol + sn-Glycerol 3-phosphate <=> CMP + Phosphatidylglycerophosphate (R01801, EC 2.7.8.5). Catalysed by CDP-diacylglycerol---glycerol-3-phosphate 3-phosphatidyltransferase: Jann_3918.
Phosphatidylglycerophosphate => Phosphatidylglycerol. Phosphatidylglycerophosphate + H2O <=> Phosphatidylglycerol + Orthophosphate (R02029, EC 3.1.3.27). Catalysed by phosphatidylglycerophosphatase A: Jann_2234.
CDP-diacylglycerol => Phosphatidylcholine. CDP-diacylglycerol + Choline <=> CMP + Phosphatidylcholine (R05794, EC 2.7.8.24). Catalysed by phosphatidylcholine synthase: Jann_1029.

Other genes on the map:
Jann_3314: alpha/beta hydrolase [K01048; EC 3.1.1.5]

Compounds on the reference map, across all species:
Acyl-CoA; L-Serine; Acetaldehyde; sn-Glycerol 3-phosphate; Glycerone phosphate; Choline; Phosphatidylcholine; Ethanolamine; CDP-diacylglycerol; CDP-choline; Phosphatidylglycerol; Ethanolamine phosphate; Phosphatidylethanolamine; Phosphatidate; CDP-glycerol; CDP-ethanolamine; Choline phosphate; sn-Glycerol 1-phosphate; 1,2-Diacyl-sn-glycerol; sn-Glycero-3-phosphocholine; 1-Acyl-sn-glycerol 3-phosphate; 1-Phosphatidyl-D-myo-inositol; N-Methylethanolamine phosphate; sn-Glycero-3-phosphoethanolamine; Phosphatidyl-N-methylethanolamine; Acetylcholine; Phosphatidylserine; Acylglycerone phosphate; 1-Acylglycerophosphoinositol; L-Serine-phosphoethanolamine; Phosphatidylglycerophosphate; 2-Acyl-sn-glycerol 3-phosphate; 1-Acyl-sn-glycero-3-phosphocholine; 2-Acyl-sn-glycero-3-phosphocholine; Phosphatidyl-N-dimethylethanolamine; 1-Acyl-sn-glycero-3-phosphoethanolamine; 3-(O-Geranylgeranyl)-sn-glycerol 1-phosphate; 2,3-Bis-(O-geranylgeranyl)-sn-glycerol 1-phosphate; 2-Acyl-sn-glycero-3-phosphoethanolamine; 2-Acyl-sn-glycero-3-phosphoserine; Aminoacyl-phosphatidylglycerol; Cardiolipin; Triethanolamine; Diethanolamine; Phosphodimethylethanolamine; CDP-2,3-bis-(O-geranylgeranyl)-sn-glycerol; 1-Acyl-sn-glycero-3-phosphoserine; 1-Acyl-sn-glycero-3-phosphoglycerol; Monolysocardiolipin; Diacylglycerylhomoserine; Diacylglyceryl-N,N,N-trimethylhomoserine; 2,3-Bis-(O-geranylgeranyl)-sn-glycero-1-phospho-L-serine; 2,3-Bis-(O-phytanyl)-sn-glycerol 1-phosphate; Heptaprenylglyceryl phosphate; Heptaprenylglycerol; Diacetylheptaprenylglycerol

This pathway is Glycerophospholipid metabolism - Jannaschia sp. CCS1.
KEGG pathway jan00564
Class: Metabolism > Lipid metabolism

Modules complete in this genome:
Phosphatidylcholine (PC) biosynthesis, PE => PC (M00091)

Related pathways:
Glycolysis / Gluconeogenesis; Glycine, serine and threonine metabolism; Glycerolipid metabolism; Inositol phosphate metabolism; Pyruvate metabolism
